Organism: Vibrio harveyi. Proteins placed by automatic annotation (unreviewed entries).

Sub-pathway: 5-amino-1-(5-phospho-D-ribosyl)imidazole from N(2)-formyl-N(1)-(5-phospho-D-ribosyl)glycinamide
Step 2 of 2: phosphoribosylformylglycinamidine cyclo-ligase (EC 6.3.3.1). Genes: purM (Q1AHA4)
  2-formamido-N(1)-(5-O-phospho-beta-D-ribosyl)acetamidine + ATP = 5-amino-1-(5-phospho-beta-D-ribosyl)imidazole + ADP + phosphate + H(+) [RHEA:23032]

Pathway: IMP biosynthesis via de novo pathway (purine metabolism) in Vibrio harveyi.
